Protein translocation > nucleus > nucleocytoplasmic transport > nuclear pore complex (NPC) > outer ring > scaffold nucleoporin (ELYS)
Marchantia polymorpha, MapMan bin assignment (PLAZA 5.0)

Identifier: 23.5.1.1.1.10
Parent bin: Protein translocation > nucleus > nucleocytoplasmic transport > nuclear pore complex (NPC) > outer ring

Genes assigned to this bin (1):
- Mapoly0088s0017
